Regulon: Rsa1.0_01233.1_g00001.1 targets
Species: Raphanus sativus
Database: PlantRegMap
Method: promoter motif matches that lie in conserved elements or pass the FunTFBS conservation filter

Targets with a functional binding site (FunTFBS) (40):
Rsa1.0_00002.1_g00070.1, Rsa1.0_01029.1_g00025.1, Rsa1.0_00306.1_g00024.1, Rsa1.0_00135.1_g00004.1, Rsa1.0_00467.1_g00017.1, Rsa1.0_03855.1_g00002.1, Rsa1.0_01029.1_g00024.1, Rsa1.0_00651.1_g00008.1, Rsa1.0_00616.1_g00011.1, Rsa1.0_01504.1_g00012.1, Rsa1.0_02663.1_g00006.1, Rsa1.0_00097.1_g00038.1, Rsa1.0_01156.1_g00001.1, Rsa1.0_00587.1_g00010.1, Rsa1.0_01956.1_g00003.1, Rsa1.0_01413.1_g00005.1, Rsa1.0_05336.1_g00004.1, Rsa1.0_00264.1_g00014.1, Rsa1.0_00078.1_g00001.1, Rsa1.0_00616.1_g00010.1, Rsa1.0_01531.1_g00008.1, Rsa1.0_00280.1_g00007.1, Rsa1.0_00972.1_g00001.1, Rsa1.0_04257.1_g00002.1, Rsa1.0_00104.1_g00063.1,
Rsa1.0_00323.1_g00010.1, Rsa1.0_03474.1_g00005.1, Rsa1.0_00525.1_g00022.1, Rsa1.0_06993.1_g00001.1, Rsa1.0_00087.1_g00123.1, Rsa1.0_03248.1_g00004.1, Rsa1.0_00155.1_g00004.1, Rsa1.0_00358.1_g00007.1, Rsa1.0_00619.1_g00003.1, Rsa1.0_02957.1_g00001.1, Rsa1.0_00753.1_g00009.1, Rsa1.0_03295.1_g00004.1, Rsa1.0_00024.1_g00013.1, Rsa1.0_00845.1_g00009.1, Rsa1.0_01156.1_g00002.1

Targets with a motif in a conserved element (257):
Rsa1.0_00006.1_g00055.1, Rsa1.0_00008.1_g00077.1, Rsa1.0_00009.1_g00009.1, Rsa1.0_00009.1_g00013.1, Rsa1.0_00009.1_g00014.1, Rsa1.0_00009.1_g00054.1, Rsa1.0_00010.1_g00036.1, Rsa1.0_00011.1_g00029.1, Rsa1.0_00015.1_g00059.1, Rsa1.0_00016.1_g00057.1, Rsa1.0_00017.1_g00129.1, Rsa1.0_00017.1_g00136.1, Rsa1.0_00018.1_g00030.1, Rsa1.0_00019.1_g00030.1, Rsa1.0_00019.1_g00064.1, Rsa1.0_00019.1_g00065.1, Rsa1.0_00025.1_g00042.1, Rsa1.0_00026.1_g00032.1, Rsa1.0_00027.1_g00011.1, Rsa1.0_00029.1_g00035.1, Rsa1.0_00030.1_g00047.1, Rsa1.0_00033.1_g00036.1, Rsa1.0_00036.1_g00023.1, Rsa1.0_00037.1_g00002.1, Rsa1.0_00049.1_g00024.1,
Rsa1.0_00050.1_g00014.1, Rsa1.0_00065.1_g00043.1, Rsa1.0_00065.1_g00048.1, Rsa1.0_00067.1_g00046.1, Rsa1.0_00085.1_g00016.1, Rsa1.0_00092.1_g00084.1, Rsa1.0_00092.1_g00087.1, Rsa1.0_00094.1_g00017.1, Rsa1.0_00094.1_g00031.1, Rsa1.0_00098.1_g00010.1, Rsa1.0_00098.1_g00015.1, Rsa1.0_00107.1_g00011.1, Rsa1.0_00107.1_g00042.1, Rsa1.0_00108.1_g00010.1, Rsa1.0_00112.1_g00007.1, Rsa1.0_00114.1_g00021.1, Rsa1.0_00118.1_g00006.1, Rsa1.0_00120.1_g00003.1, Rsa1.0_00141.1_g00017.1, Rsa1.0_00142.1_g00021.1, Rsa1.0_00144.1_g00008.1, Rsa1.0_00145.1_g00030.1, Rsa1.0_00153.1_g00041.1, Rsa1.0_00159.1_g00014.1, Rsa1.0_00168.1_g00006.1,
Rsa1.0_00180.1_g00008.1, Rsa1.0_00182.1_g00004.1, Rsa1.0_00194.1_g00016.1, Rsa1.0_00195.1_g00002.1, Rsa1.0_00196.1_g00026.1, Rsa1.0_00201.1_g00019.1, Rsa1.0_00201.1_g00045.1, Rsa1.0_00211.1_g00015.1, Rsa1.0_00211.1_g00035.1, Rsa1.0_00215.1_g00005.1, Rsa1.0_00218.1_g00024.1, Rsa1.0_00218.1_g00037.1, Rsa1.0_00228.1_g00024.1, Rsa1.0_00228.1_g00025.1, Rsa1.0_00237.1_g00006.1, Rsa1.0_00237.1_g00009.1, Rsa1.0_00260.1_g00001.1, Rsa1.0_00261.1_g00002.1, Rsa1.0_00269.1_g00009.1, Rsa1.0_00273.1_g00038.1, Rsa1.0_00278.1_g00020.1, Rsa1.0_00284.1_g00017.1, Rsa1.0_00288.1_g00011.1, Rsa1.0_00288.1_g00017.1, Rsa1.0_00289.1_g00004.1,
Rsa1.0_00300.1_g00010.1, Rsa1.0_00301.1_g00048.1, Rsa1.0_00311.1_g00006.1, Rsa1.0_00330.1_g00006.1, Rsa1.0_00344.1_g00008.1, Rsa1.0_00347.1_g00015.1, Rsa1.0_00353.1_g00016.1, Rsa1.0_00369.1_g00004.1, Rsa1.0_00401.1_g00014.1, Rsa1.0_00411.1_g00015.1, Rsa1.0_00433.1_g00014.1, Rsa1.0_00434.1_g00007.1, Rsa1.0_00448.1_g00009.1, Rsa1.0_00449.1_g00012.1, Rsa1.0_00451.1_g00038.1, Rsa1.0_00455.1_g00003.1, Rsa1.0_00460.1_g00002.1, Rsa1.0_00460.1_g00006.1, Rsa1.0_00464.1_g00005.1, Rsa1.0_00489.1_g00007.1, Rsa1.0_00490.1_g00003.1, Rsa1.0_00500.1_g00016.1, Rsa1.0_00500.1_g00018.1, Rsa1.0_00504.1_g00014.1, Rsa1.0_00538.1_g00007.1,
Rsa1.0_00546.1_g00006.1, Rsa1.0_00553.1_g00012.1, Rsa1.0_00553.1_g00013.1, Rsa1.0_00560.1_g00001.1, Rsa1.0_00566.1_g00003.1, Rsa1.0_00582.1_g00015.1, Rsa1.0_00585.1_g00009.1, Rsa1.0_00631.1_g00001.1, Rsa1.0_00640.1_g00007.1, Rsa1.0_00663.1_g00006.1, Rsa1.0_00668.1_g00006.1, Rsa1.0_00670.1_g00009.1, Rsa1.0_00671.1_g00014.1, Rsa1.0_00700.1_g00001.1, Rsa1.0_00703.1_g00005.1, Rsa1.0_00706.1_g00001.1, Rsa1.0_00707.1_g00011.1, Rsa1.0_00707.1_g00016.1, Rsa1.0_00716.1_g00010.1, Rsa1.0_00718.1_g00006.1, Rsa1.0_00720.1_g00003.1, Rsa1.0_00725.1_g00007.1, Rsa1.0_00730.1_g00009.1, Rsa1.0_00732.1_g00001.1, Rsa1.0_00743.1_g00003.1,
Rsa1.0_00752.1_g00015.1, Rsa1.0_00771.1_g00007.1, Rsa1.0_00772.1_g00002.1, Rsa1.0_00772.1_g00003.1, Rsa1.0_00773.1_g00020.1, Rsa1.0_00788.1_g00004.1, Rsa1.0_00798.1_g00013.1, Rsa1.0_00833.1_g00003.1, Rsa1.0_00844.1_g00001.1, Rsa1.0_00884.1_g00004.1, Rsa1.0_00888.1_g00013.1, Rsa1.0_00890.1_g00034.1, Rsa1.0_00892.1_g00006.1, Rsa1.0_00893.1_g00004.1, Rsa1.0_00900.1_g00004.1, Rsa1.0_00933.1_g00011.1, Rsa1.0_00959.1_g00011.1, Rsa1.0_00971.1_g00011.1, Rsa1.0_00991.1_g00022.1, Rsa1.0_00991.1_g00023.1, Rsa1.0_00997.1_g00011.1, Rsa1.0_01018.1_g00006.1, Rsa1.0_01046.1_g00004.1, Rsa1.0_01046.1_g00005.1, Rsa1.0_01047.1_g00006.1,
Rsa1.0_01077.1_g00019.1, Rsa1.0_01081.1_g00007.1, Rsa1.0_01118.1_g00001.1, Rsa1.0_01182.1_g00025.1, Rsa1.0_01221.1_g00002.1, Rsa1.0_01247.1_g00011.1, Rsa1.0_01251.1_g00006.1, Rsa1.0_01276.1_g00005.1, Rsa1.0_01359.1_g00002.1, Rsa1.0_01388.1_g00002.1, Rsa1.0_01461.1_g00007.1, Rsa1.0_01484.1_g00007.1, Rsa1.0_01493.1_g00008.1, Rsa1.0_01564.1_g00003.1, Rsa1.0_01602.1_g00012.1, Rsa1.0_01610.1_g00002.1, Rsa1.0_01634.1_g00010.1, Rsa1.0_01654.1_g00002.1, Rsa1.0_01703.1_g00002.1, Rsa1.0_01707.1_g00002.1, Rsa1.0_01707.1_g00003.1, Rsa1.0_01737.1_g00006.1, Rsa1.0_01768.1_g00009.1, Rsa1.0_01769.1_g00008.1, Rsa1.0_01786.1_g00016.1,
Rsa1.0_01793.1_g00004.1, Rsa1.0_01806.1_g00003.1, Rsa1.0_01854.1_g00003.1, Rsa1.0_01958.1_g00017.1, Rsa1.0_01985.1_g00004.1, Rsa1.0_02009.1_g00002.1, Rsa1.0_02026.1_g00005.1, Rsa1.0_02064.1_g00007.1, Rsa1.0_02110.1_g00005.1, Rsa1.0_02116.1_g00003.1, Rsa1.0_02196.1_g00008.1, Rsa1.0_02222.1_g00005.1, Rsa1.0_02256.1_g00001.1, Rsa1.0_02280.1_g00001.1, Rsa1.0_02327.1_g00004.1, Rsa1.0_02340.1_g00006.1, Rsa1.0_02340.1_g00007.1, Rsa1.0_02345.1_g00006.1, Rsa1.0_02391.1_g00005.1, Rsa1.0_02399.1_g00004.1, Rsa1.0_02401.1_g00010.1, Rsa1.0_02456.1_g00004.1, Rsa1.0_02601.1_g00004.1, Rsa1.0_02645.1_g00004.1, Rsa1.0_02678.1_g00001.1,
Rsa1.0_02682.1_g00001.1, Rsa1.0_02732.1_g00003.1, Rsa1.0_02742.1_g00003.1, Rsa1.0_02807.1_g00005.1, Rsa1.0_02823.1_g00001.1, Rsa1.0_02914.1_g00003.1, Rsa1.0_02928.1_g00004.1, Rsa1.0_02987.1_g00003.1, Rsa1.0_03081.1_g00005.1, Rsa1.0_03136.1_g00003.1, Rsa1.0_03203.1_g00002.1, Rsa1.0_03208.1_g00002.1, Rsa1.0_03294.1_g00006.1, Rsa1.0_03306.1_g00003.1, Rsa1.0_03316.1_g00002.1, Rsa1.0_03352.1_g00005.1, Rsa1.0_03445.1_g00001.1, Rsa1.0_03517.1_g00004.1, Rsa1.0_03552.1_g00001.1, Rsa1.0_03567.1_g00005.1, Rsa1.0_03590.1_g00005.1, Rsa1.0_03693.1_g00001.1, Rsa1.0_03716.1_g00003.1, Rsa1.0_03821.1_g00002.1, Rsa1.0_03828.1_g00001.1,
Rsa1.0_03839.1_g00003.1, Rsa1.0_03843.1_g00005.1, Rsa1.0_03844.1_g00001.1, Rsa1.0_03847.1_g00001.1, Rsa1.0_03856.1_g00001.1, Rsa1.0_04001.1_g00003.1, Rsa1.0_04082.1_g00005.1, Rsa1.0_04142.1_g00005.1, Rsa1.0_04142.1_g00006.1, Rsa1.0_04209.1_g00002.1, Rsa1.0_04234.1_g00001.1, Rsa1.0_04313.1_g00003.1, Rsa1.0_04325.1_g00005.1, Rsa1.0_04325.1_g00006.1, Rsa1.0_04419.1_g00003.1, Rsa1.0_04462.1_g00001.1, Rsa1.0_04464.1_g00002.1, Rsa1.0_04876.1_g00002.1, Rsa1.0_05017.1_g00001.1, Rsa1.0_05024.1_g00001.1, Rsa1.0_05027.1_g00003.1, Rsa1.0_05032.1_g00002.1, Rsa1.0_05282.1_g00004.1, Rsa1.0_05545.1_g00004.1, Rsa1.0_05620.1_g00002.1,
Rsa1.0_05848.1_g00003.1, Rsa1.0_05900.1_g00002.1, Rsa1.0_05969.1_g00005.1, Rsa1.0_06784.1_g00002.1, Rsa1.0_06784.1_g00003.1, Rsa1.0_06807.1_g00003.1, Rsa1.0_07021.1_g00002.1
